Organism: Acidovorax temperans. Proteins placed by automatic annotation (unreviewed entries).

Sub-pathway: succinyl-CoA from propanoyl-CoA
Step 1 of 3: propionyl-CoA carboxylase (EC 6.4.1.3). Genes: RP29_00395 (A0A0D7KEM8)
  propanoyl-CoA + hydrogencarbonate + ATP = (S)-methylmalonyl-CoA + ADP + phosphate + H(+) [RHEA:23720]

Pathway: propanoyl-CoA degradation (metabolic intermediate metabolism) in Acidovorax temperans.
